Pathway: Relaxin signaling pathway - Myotis myotis (greater mouse-eared bat)
KEGG pathway mmyo04926
Organism: Myotis myotis (greater mouse-eared bat) (Eukaryotes > Animals > Mammals > Chiroptera)
The steps and any description are KEGG's general ones. This genome's genes are matched to them by orthology.
Class: Organismal Systems > Endocrine system

Human relaxin-2 ("relaxin"), originally identified as a peptidic hormone of pregnancy, is now known to exert a range of pleiotropic effects including vasodilatory, anti-fibrotic and angiogenic effects in both males and females. It belongs to the so-called relaxin peptide family which includes the insulin-like peptides INSL3 and INSL5, and relaxin-3 (H3) as well as relaxin. INSL3 has clearly defined specialist roles in male and female reproduction, relaxin-3 is primarily a neuropeptide involved in stress and metabolic control, and INSL5 is widely distributed particularly in the gastrointestinal tract. These members of relaxin peptide family exert such effects binding to different kinds of receptors, classified as relaxin family peptide (RXFP) receptors: RXFP1, RXFP2, RXFP3, and RXFP4. These G protein-coupled receptors predominantly bind relaxin, INSL3, relaxin-3, and INSL-5, respectively. RXFP1 activates a wide spectrum of signaling pathways to generate second messengers that include cAMP and nitric oxide, whereas RXFP2 activates a subset of these pathways. Both RXFP3 and RXFP4 inhibit cAMP production, and RXFP3 activate MAP kinases.

[Interactions and regulation (reference wiring, genes placed by orthology)]
118667739 [RLN1_2] activates RXFP1.
RXFP1 binds GNAO1, GNAS/118663143 [GNAS] and GNAI1 group (GNAI1, GNAI3, GNAI2, 118675794 [GNAI]).
GNAO1 inhibits ADCY5.
GNAO1 binds GNB1 group (GNB1, GNB2, GNB3, GNB4, GNB5, GNG2, GNG3, GNG4, GNG5, GNG7, GNG8, GNG10, GNG14, GNG12, GNG13, GNGT2, 118666631 [GNG5], 118673940 [GNG5], 118653683 [GNG5], 118661166 [GNG5], 118663367 [GNG5], 118658043 [GNG10], 118666214 [GNG11], 118666579 [GNGT1]).
ADCY5 activates 3',5'-Cyclic AMP.
3',5'-Cyclic AMP activates PRKACA/PRKACB.
PRKACA/PRKACB activates CREB1 group (CREB1, ATF2, ATF4, CREB3L4, CREB3L2, CREB3L3, CREB3, CREB3L1, CREB5, ATF6B, 118666845 [ATF4]) and NFKBIA by phosphorylation.
CREB1 group induces expression of VEGFA group (VEGFA, VEGFB, VEGFC, VEGFD).
NFKBIA dissociates from NFKB1/RELA.
NFKB1/RELA induces expression of VEGFA group, NOS2 and MMP2/MMP9.
GNB1 group activates PIK3CD group (PIK3CD, PIK3CB, PIK3CA, PIK3R1, PIK3R2, 118675217 [PIK3R1_2_3]).
PIK3CD group activates Phosphatidylinositol-3,4,5-trisphosphate.
PIK3CD group indirectly activates RAF1.
Phosphatidylinositol-3,4,5-trisphosphate activates AKT3/AKT1/AKT2 and PRKCZ.
PRKCZ indirectly activates ADCY5.
AKT3/AKT1/AKT2 activates NOS3 by phosphorylation.
NOS3 activates Nitric oxide.
Nitric oxide indirectly induces expression of MMP1, MMP9, MMP2 and MMP13.
Nitric oxide inhibits SMAD2.
SMAD2 induces expression of ACTA2 and COL1A2 group (COL1A2, COL1A1, COL3A1, COL4A2, COL4A1, COL4A6, COL4A5, COL4A4, COL4A3).
RAF1 activates MAP2K1/MAP2K2 by phosphorylation.
MAP2K1/MAP2K2 activates MAPK1/MAPK3 by phosphorylation.
MAPK1/MAPK3 indirectly induces expression of VEGFA group, MMP2/MMP9 and NOS1.
GNAS/118663143 [GNAS] activates ADCY5.
GNAS/118663143 [GNAS] binds GNB1 group.
GNAI1 group binds GNB1 group.
MMP2 activates EDN1.
EDN1 activates EDNRB.
EDNRB binds GNAO1 and GNAI1 group.
MMP9 activates EDN1.
NOS1 activates Nitric oxide.
NOS2 activates Nitric oxide.
TGFB1 activates the complex of TGFBR1 + TGFBR2.
The complex of TGFBR1 + TGFBR2 activates SMAD2.
118667739 [RLN1_2] activates RXFP2.
RXFP2 binds GNAO1 and GNAS/118663143 [GNAS].
GNAO1 inhibits ADCY1 group (ADCY1, ADCY2, ADCY3, ADCY4, ADCY5, ADCY6, ADCY7, ADCY8, ADCY9).
ADCY1 group activates 3',5'-Cyclic AMP.
GNAS/118663143 [GNAS] activates ADCY1 group.
INSL3 activates RXFP2.
118652685 [RLN3]/118652722 [RLN3] activates RXFP3.
RXFP3 binds GNAO1, GNAI1 group and ARRB2/ARRB1.
RXFP3 indirectly activates EGFR.
GNB1 group activates PLCB2 group (PLCB2, PLCB1, PLCB4, PLCB3).
PLCB2 group indirectly activates PRKCA.
PRKCA indirectly activates NFKBIA.
PRKCA activates MAP2K4/MAP2K7 and HRAS/KRAS/NRAS.
HRAS/KRAS/NRAS activates RAF1.
MAPK1/MAPK3 activates JUN/FOS.
MAP2K4/MAP2K7 activates MAPK13/MAPK14/MAPK11 and MAPK9 group (MAPK9, MAPK8, MAPK10, 118652068 [JNK]) by phosphorylation.
MAPK9 group activates JUN/FOS by phosphorylation.
MAPK13/MAPK14/MAPK11 activates JUN/FOS by phosphorylation.
PIK3CD group activates SRC.
SRC activates SHC1 group (SHC1, SHC2, SHC3, SHC4, 118669819 [SHC1]).
SHC1 group activates SOS1/SOS2.
SOS1/SOS2 activates HRAS/KRAS/NRAS.
GNAI1 group inhibits ADCY1 group.
EGFR activates GRB2.
GRB2 activates SHC1 group.
RXFP4 binds GNAO1, GNAI1 group and GNA15.
GNA15 activates PLCB2 group.
PLCB2 group activates D-myo-Inositol 1,4,5-trisphosphate and Diacylglycerol.

[Genes]
118667739: prorelaxin-like [K21998]
RXFP1 (118658481): relaxin receptor 1 [K04306]
GNAO1 (118674453): guanine nucleotide-binding protein G(o) subunit alpha isoform X1 [K04534]
GNAI1 (118666051): guanine nucleotide-binding protein G(i) subunit alpha-1 isoform X1 [K04630]
GNAI3 (118673502): guanine nucleotide-binding protein G(i) subunit alpha isoform X1 [K04630]
GNAI2 (118668456): guanine nucleotide-binding protein G(i) subunit alpha-2 [K04630]
118675794: guanine nucleotide-binding protein G(i) subunit alpha-like [K04630]
GNAS (118662565): guanine nucleotide-binding protein G(s) subunit alpha isoforms XLas isoform X1 [K04632]
118663143: neuroendocrine secretory protein 55-like [K04632]
GNB1 (118655599): guanine nucleotide-binding protein G(I)/G(S)/G(T) subunit beta-1 [K04536]
GNB2 (118655733): guanine nucleotide-binding protein G(I)/G(S)/G(T) subunit beta-2 [K04537]
GNB3 (118649724): guanine nucleotide-binding protein G(I)/G(S)/G(T) subunit beta-3 [K07825]
GNB4 (118676150): guanine nucleotide-binding protein subunit beta-4 isoform X1 [K04538]
GNB5 (118651993): guanine nucleotide-binding protein subunit beta-5 [K04539]
GNG2 (118655246): guanine nucleotide-binding protein G(I)/G(S)/G(O) subunit gamma-2 isoform X1 [K07826]
GNG3 (118648957): guanine nucleotide-binding protein G(I)/G(S)/G(O) subunit gamma-3 [K04540]
GNG4 (118678724): guanine nucleotide-binding protein G(I)/G(S)/G(O) subunit gamma-4 [K04541]
118666631: guanine nucleotide-binding protein G(I)/G(S)/G(O) subunit gamma-5-like [K04542]
118673940: guanine nucleotide-binding protein G(I)/G(S)/G(O) subunit gamma-5-like [K04542]
118653683: guanine nucleotide-binding protein G(I)/G(S)/G(O) subunit gamma-5-like [K04542]
118661166: guanine nucleotide-binding protein G(I)/G(S)/G(O) subunit gamma-5-like [K04542]
118663367: LOW QUALITY PROTEIN: guanine nucleotide-binding protein G(I)/G(S)/G(O) subunit gamma-5-like [K04542]
GNG5 (118675273): guanine nucleotide-binding protein G(I)/G(S)/G(O) subunit gamma-5 [K04542]
GNG7 (118658681): guanine nucleotide-binding protein G(I)/G(S)/G(O) subunit gamma-7 [K04543]
GNG8 (118652811): guanine nucleotide-binding protein G(I)/G(S)/G(O) subunit gamma-8 [K04544]
118658043: guanine nucleotide-binding protein G(I)/G(S)/G(O) subunit gamma-10-like [K04545]
GNG10 (118667187): guanine nucleotide-binding protein G(I)/G(S)/G(O) subunit gamma-10 [K04545]
118666214: guanine nucleotide-binding protein G(I)/G(S)/G(O) subunit gamma-11 [K04546]
GNG14 (118652667): putative guanine nucleotide-binding protein G(I)/G(S)/G(O) subunit gamma-14 isoform X1 [K04347]
GNG12 (118677067): guanine nucleotide-binding protein G(I)/G(S)/G(O) subunit gamma-12 [K04347]
GNG13 (118652936): guanine nucleotide-binding protein G(I)/G(S)/G(O) subunit gamma-13 [K04547]
118666579: guanine nucleotide-binding protein G(T) subunit gamma-T1-like [K04548]
GNGT2 (118672316): guanine nucleotide-binding protein G(I)/G(S)/G(O) subunit gamma-T2 [K04549]
ADCY5 (118676734): adenylate cyclase type 5 isoform X1 [K08045; EC 4.6.1.1]
PRKACA (118652717): cAMP-dependent protein kinase catalytic subunit alpha [K04345; EC 2.7.11.11]
PRKACB (118675444): cAMP-dependent protein kinase catalytic subunit beta isoform X1 [K04345; EC 2.7.11.11]
CREB1 (118661646): cyclic AMP-responsive element-binding protein 1 isoform X1 [K05870]
ATF2 (118661230): cyclic AMP-dependent transcription factor ATF-2 isoform X1 [K04450]
ATF4 (118649462): cyclic AMP-dependent transcription factor ATF-4 [K04374]
118666845: cyclic AMP-dependent transcription factor ATF-4-like [K04374]
CREB3L4 (118673054): cyclic AMP-responsive element-binding protein 3-like protein 4 [K09048]
CREB3L2 (118666355): cyclic AMP-responsive element-binding protein 3-like protein 2 [K09048]
CREB3L3 (118658839): cyclic AMP-responsive element-binding protein 3-like protein 3 isoform X1 [K09048]
CREB3 (118667339): cyclic AMP-responsive element-binding protein 3 isoform X1 [K09048]
CREB3L1 (118665089): cyclic AMP-responsive element-binding protein 3-like protein 1 [K09048]
CREB5 (118666077): cyclic AMP-responsive element-binding protein 5 isoform X1 [K09047]
ATF6B (118679616): cyclic AMP-dependent transcription factor ATF-6 beta [K09049]
VEGFA (118660010): vascular endothelial growth factor A [K05448]
VEGFB (118665372): vascular endothelial growth factor B isoform X1 [K16858]
VEGFC (118651245): vascular endothelial growth factor C [K05449]
VEGFD (118654158): vascular endothelial growth factor D isoform X1 [K05449]
NFKBIA (118677878): NF-kappa-B inhibitor alpha [K04734]
NFKB1 (118671867): nuclear factor NF-kappa-B p105 subunit isoform X1 [K02580]
RELA (118665292): transcription factor p65 [K04735]
NOS2 (118672123): nitric oxide synthase, inducible [K13241; EC 1.14.13.39]
PIK3CD (118677590): phosphatidylinositol 4,5-bisphosphate 3-kinase catalytic subunit delta isoform isoform X1 [K00922; EC 2.7.1.153]
PIK3CB (118668125): phosphatidylinositol 4,5-bisphosphate 3-kinase catalytic subunit beta isoform isoform X1 [K00922; EC 2.7.1.153]
PIK3CA (118675045): phosphatidylinositol 4,5-bisphosphate 3-kinase catalytic subunit alpha isoform isoform X1 [K00922; EC 2.7.1.153]
118675217: phosphatidylinositol 3-kinase regulatory subunit gamma isoform X1 [K02649]
PIK3R1 (118656203): phosphatidylinositol 3-kinase regulatory subunit alpha isoform X1 [K02649]
PIK3R2 (118657573): phosphatidylinositol 3-kinase regulatory subunit beta isoform X1 [K02649]
PRKCZ (118655597): protein kinase C zeta type isoform X1 [K18952; EC 2.7.11.13]
RAF1 (118668076): RAF proto-oncogene serine/threonine-protein kinase isoform X1 [K04366; EC 2.7.11.1]
MAP2K1 (118654213): dual specificity mitogen-activated protein kinase kinase 1 isoform X1 [K04368; EC 2.7.12.2]
MAP2K2 (118657986): dual specificity mitogen-activated protein kinase kinase 2 isoform X1 [K04369; EC 2.7.12.2]
MAPK1 (118678650): mitogen-activated protein kinase 1 isoform X1 [K04371; EC 2.7.11.24]
MAPK3 (118656605): mitogen-activated protein kinase 3 [K04371; EC 2.7.11.24]
MMP2 (118674505): 72 kDa type IV collagenase [K01398; EC 3.4.24.24]
MMP9 (118663534): matrix metalloproteinase-9 [K01403; EC 3.4.24.35]
AKT3 (118678909): RAC-gamma serine/threonine-protein kinase isoform X1 [K04456; EC 2.7.11.1]
AKT1 (118655031): RAC-alpha serine/threonine-protein kinase isoform X1 [K04456; EC 2.7.11.1]
AKT2 (118674834): RAC-beta serine/threonine-protein kinase [K04456; EC 2.7.11.1]
NOS3 (118679429): nitric oxide synthase, endothelial [K13242; EC 1.14.13.39]
NOS1 (118678505): nitric oxide synthase, brain [K13240; EC 1.14.13.39]
EDN1 (118677109): endothelin-1 isoform X1 [K16366]
EDNRB (118651235): endothelin receptor type B [K04198]
MMP1 (118664460): interstitial collagenase [K01388; EC 3.4.24.7]
MMP13 (118664457): collagenase 3 [K07994; EC 3.4.24.-]
TGFB1 (118674276): transforming growth factor beta-1 proprotein isoform X1 [K13375]
TGFBR1 (118667263): TGF-beta receptor type-1 isoform X1 [K04674; EC 2.7.11.30]
TGFBR2 (118668257): TGF-beta receptor type-2 [K04388; EC 2.7.11.30]
SMAD2 (118662725): mothers against decapentaplegic homolog 2 isoform X1 [K04500]
ACTA2 (118669992): actin, aortic smooth muscle [K12313]
COL1A2 (118666213): collagen alpha-2(I) chain [K06236]
COL1A1 (118671908): collagen alpha-1(I) chain [K06236]
COL3A1 (118661598): collagen alpha-1(III) chain [K19720]
COL4A2 (118651398): collagen alpha-2(IV) chain [K06237]
COL4A1 (118651399): collagen alpha-1(IV) chain [K06237]
COL4A6 (118654149): collagen alpha-6(IV) chain isoform X1 [K06237]
COL4A5 (118654373): collagen alpha-5(IV) chain isoform X1 [K06237]
COL4A4 (118661805): collagen alpha-4(IV) chain isoform X1 [K06237]
COL4A3 (118661915): collagen alpha-3(IV) chain [K06237]
INSL3 (118658723): insulin-like 3 [K21999]
RXFP2 (118650546): relaxin receptor 2 [K04307]
118652685: relaxin-3-like [K22000]
118652722: relaxin-3-like [K22000]
RXFP3 (118655924): relaxin-3 receptor 1 [K08397]
ADCY1 (118665883): adenylate cyclase type 1 [K08041; EC 4.6.1.1]
ADCY2 (118656192): adenylate cyclase type 2 isoform X1 [K08042; EC 4.6.1.1]
ADCY3 (118669221): adenylate cyclase type 3 isoform X1 [K08043; EC 4.6.1.1]
ADCY4 (118678616): adenylate cyclase type 4 isoform X1 [K08044; EC 4.6.1.1]
ADCY6 (118650262): adenylate cyclase type 6 isoform X1 [K08046; EC 4.6.1.1]
ADCY7 (118674005): adenylate cyclase type 7 isoform X1 [K08047; EC 4.6.1.1]
ADCY8 (118670715): adenylate cyclase type 8 isoform X1 [K08048; EC 4.6.1.1]
ADCY9 (118656939): adenylate cyclase type 9 isoform X1 [K08049; EC 4.6.1.1]
PLCB2 (118649794): 1-phosphatidylinositol 4,5-bisphosphate phosphodiesterase beta-2 isoform X1 [K05858; EC 3.1.4.11]
PLCB1 (118663015): 1-phosphatidylinositol 4,5-bisphosphate phosphodiesterase beta-1 isoform X1 [K05858; EC 3.1.4.11]
PLCB4 (118663147): 1-phosphatidylinositol 4,5-bisphosphate phosphodiesterase beta-4 isoform X1 [K05858; EC 3.1.4.11]
PLCB3 (118665361): 1-phosphatidylinositol 4,5-bisphosphate phosphodiesterase beta-3 [K05858; EC 3.1.4.11]
PRKCA (118671569): protein kinase C alpha type isoform X1 [K02677; EC 2.7.11.13]
MAP2K4 (118672164): dual specificity mitogen-activated protein kinase kinase 4 isoform X1 [K04430; EC 2.7.12.2]
MAP2K7 (118659182): dual specificity mitogen-activated protein kinase kinase 7 isoform X1 [K04431; EC 2.7.12.2]
MAPK13 (118660246): mitogen-activated protein kinase 13 [K04441; EC 2.7.11.24]
MAPK14 (118660247): mitogen-activated protein kinase 14 isoform X1 [K04441; EC 2.7.11.24]
MAPK11 (118657384): mitogen-activated protein kinase 11 isoform X1 [K04441; EC 2.7.11.24]
MAPK9 (118657754): mitogen-activated protein kinase 9 isoform X1 [K04440; EC 2.7.11.24]
118652068: mitogen-activated protein kinase 9-like [K04440; EC 2.7.11.24]
MAPK8 (118679322): mitogen-activated protein kinase 8 isoform X1 [K04440; EC 2.7.11.24]
MAPK10 (118670993): mitogen-activated protein kinase 10 isoform X1 [K04440; EC 2.7.11.24]
JUN (118676104): transcription factor AP-1 [K04448]
FOS (118658230): proto-oncogene c-Fos [K04379]
HRAS (118648965): GTPase HRas isoform X1 [K02833]
KRAS (118649554): GTPase KRas isoform X1 [K07827]
NRAS (118672986): GTPase NRas [K07828]
SRC (118662917): proto-oncogene tyrosine-protein kinase Src isoform X1 [K05704; EC 2.7.10.2]
118669819: SHC-transforming protein 1 [K06279]
SHC1 (118672782): SHC-transforming protein 1 isoform X1 [K06279]
SHC2 (118659254): SHC-transforming protein 2 [K17447]
SHC3 (118652528): SHC-transforming protein 3 isoform X1 [K17448]
SHC4 (118651538): SHC-transforming protein 4 [K17449]
SOS1 (118669078): son of sevenless homolog 1 isoform X1 [K03099]
SOS2 (118654741): son of sevenless homolog 2 isoform X1 [K03099]
ARRB2 (118671946): beta-arrestin-2 isoform X1 [K04439]
ARRB1 (118664634): beta-arrestin-1 isoform X1 [K04439]
EGFR (118665909): epidermal growth factor receptor isoform X1 [K04361; EC 2.7.10.1]
GRB2 (118671153): growth factor receptor-bound protein 2 isoform X1 [K04364]
RXFP4 (118673002): LOW QUALITY PROTEIN: relaxin-3 receptor 2 [K08398]
GNA15 (118658382): guanine nucleotide-binding protein subunit alpha-15 [K04637]

[Compounds on the reference map, across all species]
Calcium cation; Diacylglycerol; Nitric oxide; 3',5'-Cyclic AMP; D-myo-Inositol 1,4,5-trisphosphate; Phosphatidylinositol-3,4,5-trisphosphate

[Related pathways]
MAPK signaling pathway; Calcium signaling pathway; cAMP signaling pathway; NF-kappa B signaling pathway; PI3K-Akt signaling pathway; Vascular smooth muscle contraction; TGF-beta signaling pathway; VEGF signaling pathway
